costunolide biosynthesis

Organism: Camellia sinensis
Source: TeaCyc enzyme list, placed on PMN pathways by enzyme name (computationally predicted pathway/genome database)

Reaction steps:
1. (2E,6E)-farnesyl diphosphate => (+)-(R)-germacrene-A + diphosphate (EC 4.2.3.23; RXN-11527)
   enzyme: germacrene A synthase, encoded by CSS0047556
2. (+)-(R)-germacrene-A + dioxygen + a reduced [NADPH-hemoprotein reductase] => germacra-1(10),4,11(13)-trien-12-ol + H2O + an oxidized [NADPH-hemoprotein reductase] (RXN-8962)
   no enzyme is linked to this step in the database
3. germacra-1(10),4,11(13)-trien-12-ol + a reduced [NADPH-hemoprotein reductase] + dioxygen => germacra-1(10),4,11(13)-trien-12-al + an oxidized [NADPH-hemoprotein reductase] + 2 H2O (RXN-8969)
   no enzyme is linked to this step in the database
4. germacra-1(10),4,11(13)-trien-12-al + dioxygen + a reduced [NADPH-hemoprotein reductase] => germacrene acid + an oxidized [NADPH-hemoprotein reductase] + H2O + H+ (RXN-8970)
   no enzyme is linked to this step in the database
5. germacrene acid + a reduced [NADPH-hemoprotein reductase] + dioxygen => 6α-hydroxy-germacra-1(10),4,11(13)-trien-12-oate + an oxidized [NADPH-hemoprotein reductase] + H2O (RXN-15458)
   no enzyme is linked to this step in the database
6. 6α-hydroxy-germacra-1(10),4,11(13)-trien-12-oate + H+ => costunolide + H2O (RXN-15459; spontaneous)
7. germacrene acid + a reduced [NADPH-hemoprotein reductase] + dioxygen => 8α-hydroxy-germacra-1(10),4,11(13)-trien-12-oate + an oxidized [NADPH-hemoprotein reductase] + H2O (RXN-20049)
   no enzyme is linked to this step in the database
   follows step 4
8. 8α-hydroxy-germacra-1(10),4,11(13)-trien-12-oate + H+ => 8-epi-inunolide + H2O (RXN-20050; spontaneous)
9. germacrene acid + a reduced [NADPH-hemoprotein reductase] + dioxygen => 8β-hydroxy-germacra-1(10),4,11(13)-trien-12-oate + an oxidized [NADPH-hemoprotein reductase] + H2O (EC 1.14.14.168; RXN-15460)
   no enzyme is linked to this step in the database
   follows step 4
10. 8β-hydroxy-germacra-1(10),4,11(13)-trien-12-oate + H+ => inunolide + H2O (RXN-20055)
   no enzyme is linked to this step in the database

Genes (1): CSS0047556

Identifier: PWY-6540
Pathway class: Sesquiterpene Lactone Biosynthesis
Expected taxonomic range: Viridiplantae; cellular organisms
Expected taxonomic range: Viridiplantae; cellular organisms
References: PMID 12127586, 12011356, 11299372, 20351109

Summary (from the reference record of this pathway):
Chicory roots contain a number of bitter-tasting compounds called sesquiterpene lactones which are postulated to originate from a common germacranolide, (+)-costunolide. Sesquiterpenoid lactones are a major class of plant secondary metabolites mainly found in Asteraceae. The sesquiterpene lactones in chicory act as antifeedants towards insects and also suspected to act as antifungal and antibacterial agents. Several thousand sesquiterpenoid lactones are known, all of them contain either guaiane, eudesmane, or a germacrane structure of which (+)-costunolide is structurally the simplest and is generally accepted as the parent compound of guaianolides, eudesmanolides, or germacranolides [PMID 12011356]. Cichorium intybus roots are baked, ground and used as a coffee additive or substitute during times of coffee unavailability. Chicory leaves are used in Mediterranean cuisine, known as Belgium endive or French endive. Most of the enzymatic steps of costunolide biosynthesis I have been experimentally proven, and the cloning of the respective genes are underway [PMID 12011356], [PMID 11299372]. In Chicory the most abundant lactones are guaianolides called lactucin and lactucopicrin. The biosynthesis of lactucin is suggested to occur via the (+)-costunolide pathway. costunolide biosynthesis II pathway differs from costunolide biosynthesis I as three of its steps are catalyzed by the same enzyme namely, germacrene A oxidase (GAO1). This pathway is evolutionarily conserved in the three main subfamilies of Asteraceae as well as the basal phyllogenetic species; Barnadesia spinosa. The authors demonstrated the capacity of GAO1 enzymes to catalyze the non-natural substrate amphordiene to artemisinic acid. The amorphodiene oxidase enzyme showed little activity towards the oxidation of germacrene A, indicating that the ancestral GAO1 retained catalytic plasticity, where as the diverged AMO1 had lost that capacity [PMID 20351109].
